A pathway in Canis familiaris.

Steps of the pathway:
- FGF2 is linked to BMP4 + WNT3A
- BMP4 -> INHBA
- INHBA -> BMP4
- INHBA -> WNT3A
- DKK1 -| [WNT]
- NOG -| BMP1
- ES/IPS cells -> Ectoderm
- (IGF2, IGF1) -> Immature cardiomyocyte
- Immature cardiomyocyte is linked to (IGF2, IGF1)
- WNT3A -> Cardiac progenitor
- Cardiac progenitor is linked to WNT3A

Also drawn, without a connecting line: SOX1; B9D2 (TGFB1); PAX6; NODAL; POU5F1 (LOC481709); NANOG; LIN28B; SOX2; ZFP42; NCAM1; TBXT; MESP1; ISL1; MYH6; TNNT2; LIN28A (LOC119876038); THY1; ANPEP; MESP2; NKX2-5; ACTC1; MIXL1; KDR; GATA4; TNNI3; MYL2; ROR2; KIT; TBX5; MYLK3; SCN5A; CXCR4; TBX20; SIRPA (LOC119868972); IRX4; SOX17; PDGFRA; MEF2C; FOXA2

Gene products (53): INS, LOC481709, NANOG, SOX2, LOC119876038, LIN28B, ZFP42, THY1, SOX1, PAX6, SOX17, FOXA2, NCAM1, TBXT, ANPEP, MIXL1, ROR2, WNT3A, BMP4, INHBA, GSK3B, FGF2, MESP1, MESP2, KDR, KIT, CXCR4, PDGFRA, NOTCH1, ISL1, NKX2-5, GATA4, TBX5, TBX20, MEF2C, MAPK14, BMP1, NOG, NODAL, TGFB1, DKK1, MYH6, TNNT2, TNNI3, MYLK3, LOC119868972, ACTC1, MYL2, SCN5A, IRX4, IGF2, IGF1, NRG1

Small molecules: Retinoic acid

This is the pathway: Cardiac progenitor differentiation
Organism: Canis familiaris. WikiPathways WP2406.
This pathway was inferred from Homo sapiens pathway WP2406.gpml (WP2406_r141037) with a 92.0% conversion rate.
Classified as: cardiac muscle cell; regulatory pathway

Factors involved in the induction of cardiac differentiation in vitro and in vivo. This model was based on the below two review articles.

Proteins on this pathway have targeted assays available via the CPTAC Assay Portal.

Linked pathways: WNT
Diagram labels: Mature cardiomyocyte; Mesoderm progenitor; Cardiac mesoderm; Mesoderm; Day 1; Day 2; Day 3-4; Day 5-6; Day 7; Day 30+
References:
- Stillitano F et al. (2012) Preclinical animal models for testing iPSC/ESC-based heart therapy Drug Discovery Today: Disease Models. DOI 10.1016/j.ddmod.2012.04.004
- Burridge PW et al. (2012) Production of de novo cardiomyocytes: human pluripotent stem cell differentiation and direct reprogramming. Cell Stem Cell. PMID 22226352